# Phytohormone action > abscisic acid > perception and signalling > receptor activities > plasma membrane-localized receptor (GTG)

Organism: Salvia bowleyana
Source: MapMan bin assignment (PLAZA 5.0)

Genes assigned to this bin (1):
- SalBow7G2894

Identifier: 11.1.2.1.4
Parent bin: Phytohormone action > abscisic acid > perception and signalling > receptor activities
